A KEGG organism pathway
Organism: Pseudobacillus badius (Prokaryotes > Bacteria > Bacilli > Pseudobacillus)
Genes are placed on KEGG's reference pathway by orthology. The organism may not use every step.

## Reaction sequence 1
1. L-Glutamyl-tRNA(Glu) => (S)-4-Amino-5-oxopentanoate. L-Glutamyl-tRNA(Glu) + NADPH + H+ <=> (S)-4-Amino-5-oxopentanoate + tRNA(Glu) + NADP+ (R04109, EC 1.2.1.70). Catalysed by glutamyl-tRNA reductase: hemA (K7T73_14140), hemA (K7T73_21055).
2. (S)-4-Amino-5-oxopentanoate => 5-Aminolevulinate. 5-Aminolevulinate <=> (S)-4-Amino-5-oxopentanoate (R02272, EC 5.4.3.8). Catalysed by glutamate-1-semialdehyde 2,1-aminomutase: K7T73_03355, hemL (K7T73_14115).
3. 5-Aminolevulinate => Porphobilinogen. 2 5-Aminolevulinate <=> Porphobilinogen + 2 H2O (R00036, EC 4.2.1.24). Catalysed by porphobilinogen synthase: hemB (K7T73_14120).
4. Porphobilinogen => Hydroxymethylbilane. 4 Porphobilinogen + H2O <=> Hydroxymethylbilane + 4 Ammonia (R00084, EC 2.5.1.61). Catalysed by hydroxymethylbilane synthase: hemC (K7T73_14130).
5. Hydroxymethylbilane => Uroporphyrinogen III. Hydroxymethylbilane <=> Uroporphyrinogen III + H2O (R03165, EC 4.2.1.75). Catalysed by uroporphyrinogen-III synthase: K7T73_05145, K7T73_14125.
6. Uroporphyrinogen III => Coproporphyrinogen III. Uroporphyrinogen III <=> Coproporphyrinogen III + 4 CO2 (R03197, EC 4.1.1.37). Catalysed by uroporphyrinogen decarboxylase: hemE (K7T73_03865).
7. Coproporphyrinogen III => Coproporphyrin III. Coproporphyrinogen III + 3 Oxygen <=> Coproporphyrin III + 3 Hydrogen peroxide (R04178, EC 1.3.3.15). Catalysed by protoporphyrinogen/coproporphyrinogen III oxidase: hemG (K7T73_02690), hemY (K7T73_03875).
8. Coproporphyrin III => Fe-coproporphyrin III. Fe-coproporphyrin III + 2 H+ <=> Coproporphyrin III + Fe2+ (R11329, EC 4.99.1.9). Catalysed by protoporphyrin/coproporphyrin ferrochelatase: hemH (K7T73_03870).
9. Fe-coproporphyrin III => Heme. Fe-coproporphyrin III + 2 Hydrogen peroxide <=> Heme + 2 CO2 + 4 H2O (R11522, EC 1.3.98.5). Catalysed by hydrogen peroxide-dependent heme synthase: K7T73_19010.

## Reaction sequence 2
1. L-Glutamyl-tRNA(Glu) => (S)-4-Amino-5-oxopentanoate. Reaction R04109 (hemA), as in step 1 of reaction sequence 1.
2. (S)-4-Amino-5-oxopentanoate => 5-Aminolevulinate. Reaction R02272 (K7T73_03355, hemL), as in step 2 of reaction sequence 1.
3. 5-Aminolevulinate => Porphobilinogen. Reaction R00036 (hemB), as in step 3 of reaction sequence 1.
4. Porphobilinogen => Hydroxymethylbilane. Reaction R00084 (hemC), as in step 4 of reaction sequence 1.
5. Hydroxymethylbilane => Uroporphyrinogen III. Reaction R03165 (K7T73_05145, K7T73_14125), as in step 5 of reaction sequence 1.
6. Uroporphyrinogen III => Precorrin 2. 2 S-Adenosyl-L-methionine + Uroporphyrinogen III <=> 2 S-Adenosyl-L-homocysteine + Precorrin 2 (R03194, EC 2.1.1.107). Catalysed by uroporphyrin-III C-methyltransferase: cobA (K7T73_08095), cobA (K7T73_09150).
7. Precorrin 2 => Sirohydrochlorin. Precorrin 2 + NAD+ <=> Sirohydrochlorin + NADH + H+ (R03947, EC 1.3.1.76). Catalysed by precorrin-2 dehydrogenase: K7T73_08105, K7T73_09155.
8. Sirohydrochlorin => Siroheme. Siroheme + 2 H+ <=> Fe2+ + Sirohydrochlorin (R02864, EC 4.99.1.4). Catalysed by sirohydrochlorin ferrochelatase: K7T73_08100.

## Reaction sequence 3
1. Uroporphyrinogen III => Precorrin 2. Reaction R03194 (cobA), as in step 6 of reaction sequence 2.
2. Precorrin 2 => Sirohydrochlorin. Reaction R03947 (K7T73_08105, K7T73_09155), as in step 7 of reaction sequence 2.
3. Sirohydrochlorin => Cobalt-sirohydrochlorin. Sirohydrochlorin + Cobalt ion <=> Cobalt-sirohydrochlorin + 2 H+ (R05807, EC 4.99.1.3). Catalysed by sirohydrochlorin cobaltochelatase: K7T73_09200.
4. Cobalt-sirohydrochlorin => Cobalt-factor III. Cobalt-sirohydrochlorin + S-Adenosyl-L-methionine <=> Cobalt-factor III + S-Adenosyl-L-homocysteine (R05808, EC 2.1.1.151). Catalysed by precorrin-2/cobalt-factor-2 C20-methyltransferase: cobI (K7T73_09175).
5. Cobalt-factor III => Cobalt-precorrin 4. S-Adenosyl-L-methionine + Cobalt-factor III + Reduced acceptor <=> S-Adenosyl-L-homocysteine + Cobalt-precorrin 4 + Acceptor (R11580, EC 2.1.1.272). Catalysed by cobalt-factor III methyltransferase: cobJ (K7T73_09205).
6. Cobalt-precorrin 4 => Cobalt-precorrin 5A. Cobalt-precorrin 4 + S-Adenosyl-L-methionine <=> Cobalt-precorrin 5A + S-Adenosyl-L-homocysteine (R05810, EC 2.1.1.271). Catalysed by precorrin-4/cobalt-precorrin-4 C11-methyltransferase: cobM (K7T73_09170).
7. Cobalt-precorrin 5A => Cobalt-precorrin 5B. Cobalt-precorrin 5A + H2O <=> Cobalt-precorrin 5B + Acetaldehyde (R07772, EC 3.7.1.12). Catalysed by cobalt-precorrin 5A hydrolase: K7T73_09165.
8. Cobalt-precorrin 5B => Cobalt-precorrin 6. Cobalt-precorrin 5B + S-Adenosyl-L-methionine <=> Cobalt-precorrin 6 + S-Adenosyl-L-homocysteine (R07773, EC 2.1.1.195). Catalysed by cobalt-precorrin-5B (C1)-methyltransferase: K7T73_09185.
9. Cobalt-precorrin 6 => Cobalt-dihydro-precorrin 6. Cobalt-precorrin 6 + NADH + H+ <=> Cobalt-dihydro-precorrin 6 + NAD+ (R05812, EC 1.3.1.106). Catalysed by precorrin-6A/cobalt-precorrin-6A reductase: cobK (K7T73_09195).
10. Cobalt-dihydro-precorrin 6 => Cobalt-precorrin 7. Cobalt-dihydro-precorrin 6 + S-Adenosyl-L-methionine <=> Cobalt-precorrin 7 + S-Adenosyl-L-homocysteine + CO2 (R07774, EC 2.1.1.196). Catalysed by precorrin-6B C5,15-methyltransferase / cobalt-precorrin-6B C5,C15-methyltransferase: K7T73_09180.
11. Cobalt-precorrin 7 => Cobalt-precorrin 8. Cobalt-precorrin 7 + S-Adenosyl-L-methionine <=> Cobalt-precorrin 8 + S-Adenosyl-L-homocysteine (R07775, EC 2.1.1.289). Catalysed by precorrin-6B C5,15-methyltransferase / cobalt-precorrin-6B C5,C15-methyltransferase: K7T73_09180.
12. Cobalt-precorrin 8 <=> Cobyrinate (R05814, EC 5.4.99.60). Catalysed by precorrin-8X/cobalt-precorrin-8 methylmutase: K7T73_09190.
13. Cobyrinate => Cob(II)yrinate a,c diamide. Cobyrinate + 2 L-Glutamine + 2 ATP + 2 H2O <=> Cob(II)yrinate a,c diamide + 2 L-Glutamate + 2 ADP + 2 Orthophosphate (R05815, EC 6.3.5.11). Catalysed by cobyrinic acid a,c-diamide synthase: K7T73_09160.

## Reaction sequence 4 (genes listed for only part of it)
1. L-Glutamate => L-Glutamyl-tRNA(Glu). Reaction R05578. No gene is listed for this step.
2. L-Glutamyl-tRNA(Glu) => (S)-4-Amino-5-oxopentanoate. Reaction R04109 (hemA), as in step 1 of reaction sequence 1.
3. (S)-4-Amino-5-oxopentanoate => 5-Aminolevulinate. Reaction R02272 (K7T73_03355, hemL), as in step 2 of reaction sequence 1.
4. 5-Aminolevulinate => Porphobilinogen. Reaction R00036 (hemB), as in step 3 of reaction sequence 1.
5. Porphobilinogen => Hydroxymethylbilane. Reaction R00084 (hemC), as in step 4 of reaction sequence 1.
6. Hydroxymethylbilane => Uroporphyrinogen III. Reaction R03165 (K7T73_05145, K7T73_14125), as in step 5 of reaction sequence 1.
7. Uroporphyrinogen III => Coproporphyrinogen III. Reaction R03197 (hemE), as in step 6 of reaction sequence 1.
8. Coproporphyrinogen III => Protoporphyrinogen IX. Coproporphyrinogen III + 2 S-Adenosyl-L-methionine <=> Protoporphyrinogen IX + 2 CO2 + 2 L-Methionine + 2 5'-Deoxyadenosine (R06895, EC 1.3.98.3). Catalysed by oxygen-independent coproporphyrinogen III oxidase: hemW (K7T73_13515), K7T73_03780.
9. Protoporphyrinogen IX => Protoporphyrin. Protoporphyrinogen IX + 3 Oxygen <=> Protoporphyrin + 3 Hydrogen peroxide (R03222, EC 1.3.3.4). Catalysed by protoporphyrinogen/coproporphyrinogen III oxidase: hemG, hemY.
10. Protoporphyrin => Heme. Protoporphyrin + Fe2+ <=> Heme + 2 H+ (R00310, EC 4.98.1.1). Catalysed by protoporphyrin/coproporphyrin ferrochelatase: hemH.

## Reaction sequence 5 (genes listed for only part of it)
1. Cob(II)yrinate a,c diamide => Adenosyl cobyrinate a,c diamide. 2 ATP + 2 Cob(II)yrinate a,c diamide + [Reduced NADPH---hemoprotein reductase] <=> 2 Triphosphate + 2 Adenosyl cobyrinate a,c diamide + [Oxidized NADPH---hemoprotein reductase] (R12184, EC 2.5.1.17). Catalysed by cob(I)alamin adenosyltransferase: K7T73_03040.
2. Adenosyl cobyrinate a,c diamide => Adenosyl cobyrinate hexaamide. Adenosyl cobyrinate a,c diamide + 4 L-Glutamine + 4 ATP + 4 H2O <=> Adenosyl cobyrinate hexaamide + 4 L-Glutamate + 4 Orthophosphate + 4 ADP (R05225, EC 6.3.5.10). Catalysed by adenosylcobyric acid synthase: K7T73_03020.
3. Adenosyl cobyrinate hexaamide => Adenosyl cobinamide. ATP + Adenosyl cobyrinate hexaamide + (R)-1-Aminopropan-2-ol <=> ADP + Orthophosphate + Adenosyl cobinamide (R07302, EC 6.3.1.10). Catalysed by adenosylcobinamide-phosphate synthase: cbiB (K7T73_03005).
4. Adenosyl cobinamide => Adenosyl cobinamide phosphate. Adenosyl cobinamide + ATP <=> Adenosyl cobinamide phosphate + ADP (R05221, EC 2.7.1.156). Catalysed by adenosylcobinamide kinase / adenosylcobinamide-phosphate guanylyltransferase: K7T73_03015, K7T73_03035. Alternatively: Adenosyl cobinamide + GTP <=> Adenosyl cobinamide phosphate + GDP (R06558, EC 2.7.1.156). Catalysed by adenosylcobinamide kinase / adenosylcobinamide-phosphate guanylyltransferase: K7T73_03015, K7T73_03035.
* Alternative to steps 3-4: Adenosyl cobyrinate hexaamide => Adenosyl cobinamide phosphate. Adenosyl cobyrinate hexaamide + D-1-Aminopropan-2-ol O-phosphate + ATP <=> Adenosyl cobinamide phosphate + ADP + Orthophosphate (R06529, EC 6.3.1.10). Catalysed by adenosylcobinamide-phosphate synthase: cbiB.
5. Adenosyl cobinamide phosphate => Adenosine-GDP-cobinamide. Adenosyl cobinamide phosphate + GTP <=> Adenosine-GDP-cobinamide + Diphosphate (R05222, EC 2.7.7.62). Catalysed by adenosylcobinamide kinase / adenosylcobinamide-phosphate guanylyltransferase: K7T73_03015, K7T73_03035.
6. New starting compound: Dimethylbenzimidazole => N1-(5-Phospho-alpha-D-ribosyl)-5,6-dimethylbenzimidazole. Reaction R04148. No gene is listed for this step.
7. N1-(5-Phospho-alpha-D-ribosyl)-5,6-dimethylbenzimidazole => alpha-Ribazole. Reaction R04594. No gene is listed for this step.
8. Adenosine-GDP-cobinamide + alpha-Ribazole => Cobamide coenzyme. Cobamide coenzyme + GMP <=> Adenosine-GDP-cobinamide + alpha-Ribazole (R05223, EC 2.7.8.26). Catalysed by adenosylcobinamide-GDP ribazoletransferase: K7T73_03025.

## Reaction sequence 6 (genes listed for only part of it)
1. Uroporphyrinogen III => Precorrin 2. Reaction R03194 (cobA), as in step 6 of reaction sequence 2.
2. Precorrin 2 => Precorrin 3A. S-Adenosyl-L-methionine + Precorrin 2 <=> S-Adenosyl-L-homocysteine + Precorrin 3A + H+ (R03948, EC 2.1.1.130). Catalysed by precorrin-2/cobalt-factor-2 C20-methyltransferase: cobI.
3. Precorrin 3A => Precorrin 3B. Reaction R05217. No gene is listed for this step.
4. Precorrin 3B => Precorrin 4. Reaction R05180. No gene is listed for this step.
5. Precorrin 4 => Precorrin 5. S-Adenosyl-L-methionine + Precorrin 4 <=> S-Adenosyl-L-homocysteine + Precorrin 5 (R05181, EC 2.1.1.133). Catalysed by precorrin-4/cobalt-precorrin-4 C11-methyltransferase: cobM.
6. Precorrin 5 => Precorrin 6X. Reaction R05219. No gene is listed for this step.
7. Precorrin 6X => Precorrin 6Y. Precorrin 6Y + NADP+ <=> Precorrin 6X + NADPH + H+ (R05150, EC 1.3.1.54). Catalysed by precorrin-6A/cobalt-precorrin-6A reductase: cobK.
8. Precorrin 6Y => Precorrin 8X. 2 S-Adenosyl-L-methionine + Precorrin 6Y <=> 2 S-Adenosyl-L-homocysteine + Precorrin 8X + CO2 (R05149, EC 2.1.1.132). Catalysed by precorrin-6B C5,15-methyltransferase / cobalt-precorrin-6B C5,C15-methyltransferase: K7T73_09180.
9. Precorrin 8X <=> Hydrogenobyrinate (R05177, EC 5.4.99.61). Catalysed by precorrin-8X/cobalt-precorrin-8 methylmutase: K7T73_09190.
10. Hydrogenobyrinate => Hydrogenobyrinate a,c diamide. Hydrogenobyrinate + 2 L-Glutamine + 2 ATP + 2 H2O <=> Hydrogenobyrinate a,c diamide + 2 Orthophosphate + 2 L-Glutamate + 2 ADP (R05224, EC 6.3.5.9). Catalysed by cobyrinic acid a,c-diamide synthase: K7T73_09160.
11. Hydrogenobyrinate a,c diamide => Cob(II)yrinate a,c diamide. Reaction R05227. No gene is listed for this step.

## Further reactions
* Cob(I)yrinate a,c diamide => Adenosyl cobyrinate a,c diamide. Cob(I)yrinate a,c diamide + ATP <=> Adenosyl cobyrinate a,c diamide + Triphosphate (R05220, EC 2.5.1.17). Catalysed by cob(I)alamin adenosyltransferase: K7T73_03040.
* Uroporphyrinogen I => Coproporphyrinogen I. Uroporphyrinogen I <=> Coproporphyrinogen I + 4 CO2 (R04972, EC 4.1.1.37). Catalysed by uroporphyrinogen decarboxylase: hemE.
* Heme => Heme O. Heme + H2O + trans,trans-Farnesyl diphosphate <=> Heme O + Diphosphate (R07411, EC 2.5.1.141). Catalysed by heme o synthase: cyoE (K7T73_05590), cyoE (K7T73_07650).
* Heme O => Heme A. Heme O + H2O + 2 Acceptor <=> Heme A + 2 Reduced acceptor (R07412, EC 1.17.99.9). Catalysed by heme a synthase: K7T73_05585.
* Cob(I)alamin => Cobamide coenzyme. ATP + Cob(I)alamin <=> Triphosphate + Cobamide coenzyme (R01492, EC 2.5.1.17). Catalysed by cob(I)alamin adenosyltransferase: K7T73_03040.
* L-Threonine O-3-phosphate => D-1-Aminopropan-2-ol O-phosphate. L-Threonine O-3-phosphate <=> D-1-Aminopropan-2-ol O-phosphate + CO2 (R06530, EC 4.1.1.81). Catalysed by threonine-phosphate decarboxylase: cobD (K7T73_03010).
* Cobinamide => Adenosyl cobinamide. ATP + Cobinamide <=> Triphosphate + Adenosyl cobinamide (R07268, EC 2.5.1.17). Catalysed by cob(I)alamin adenosyltransferase: K7T73_03040.

The pathway described above: Porphyrin metabolism - Pseudobacillus badius
KEGG pathway bbad00860
Class: Metabolism > Metabolism of cofactors and vitamins

## Modules complete in this genome
* Siroheme biosynthesis, glutamyl-tRNA => siroheme (M00846)
* Heme biosynthesis, bacteria, glutamyl-tRNA => coproporphyrin III => heme (M00926)
